Organism: Qipengyuania flava. Proteins placed by automatic annotation (unreviewed entries).

Sub-pathway: malonyl-CoA from acetyl-CoA
Step 1 of 1: biotin carboxylase (EC 6.3.4.14). Genes: accC (EKJ_13310, A0A3T1CHK6)
  N(6)-biotinyl-L-lysyl-[protein] + hydrogencarbonate + ATP = N(6)-carboxybiotinyl-L-lysyl-[protein] + ADP + phosphate + H(+) [RHEA:13501]
Step 1 of 1: acetyl-CoA carboxytransferase (EC 2.1.3.15). Genes: accD (EKJ_19990, A0A222EUV6), accA (EKJ_14970, A0A3T1CI71)
  N(6)-carboxybiotinyl-L-lysyl-[protein] + acetyl-CoA = N(6)-biotinyl-L-lysyl-[protein] + malonyl-CoA [RHEA:54728]

Pathway: malonyl-CoA biosynthesis (lipid metabolism) in Qipengyuania flava.
